Cytoskeleton organisation > nuclear dynamics > nuclear shape determination > CRWN-interacting protein (KAKU4)
Elaeis guineensis, MapMan bin assignment (PLAZA 5.0)

Identifier: 20.4.3.2
Parent bin: Cytoskeleton organisation > nuclear dynamics > nuclear shape determination

Genes assigned to this bin (3):
- p5.00_sc00020_p0077
- p5.00_sc00042_p0099
- p5.00_sc00019_p0165
